Nitrogen metabolism in Brugia pahangi

Class: Energy metabolism. Proteins placed by automatic annotation (unreviewed entries).

Member: glutamate synthase (NADH) (EC 1.4.1.14). Genes: BPAG_LOCUS9021 (A0A0N4TL16)
  2 L-glutamate + NAD(+) = L-glutamine + 2-oxoglutarate + NADH + H(+) [RHEA:13753]
